Putrescine degradation in Myotis lucifugus

Class: Amine and polyamine degradation. Proteins placed by automatic annotation (unreviewed entries).

Sub-pathway: N-acetylputrescine from putrescine
Step 1 of 1: diamine N-acetyltransferase (EC 2.3.1.57). Genes: SAT1 (G1P3I2), ENSMLUG00000008009.2 (G1PAK0)
  an alkane-alpha,omega-diamine + acetyl-CoA = an N-acetylalkane-alpha,omega-diamine + CoA + H(+) [RHEA:11116]
  spermidine + acetyl-CoA = N(1)-acetylspermidine + CoA + H(+) [RHEA:28150]
  spermine + acetyl-CoA = N(1)-acetylspermine + CoA + H(+) [RHEA:33099]
